Tyrosine metabolism - Streptomyces viridifaciens
KEGG pathway svr00350
Organism: Streptomyces viridifaciens (Prokaryotes > Bacteria > Actinomycetota > Streptomyces)
Derived from the reference map by orthology, which does not show that the pathway is active here.
Class: Metabolism > Amino acid metabolism

## Tyrosine degradation, tyrosine => homogentisate (module M00044, partly present)
1. L-Tyrosine <=> 3-(4-Hydroxyphenyl)pyruvate. L-Tyrosine + 2-Oxoglutarate <=> 3-(4-Hydroxyphenyl)pyruvate + L-Glutamate (R00734, EC 2.6.1.1, 2.6.1.9). Catalysed by aspartate aminotransferase: CP971_19445; histidinol-phosphate aminotransferase: CP971_02360, CP971_09065, hisC (CP971_16080), CP971_24845.
2. 3-(4-Hydroxyphenyl)pyruvate => Homogentisate. 3-(4-Hydroxyphenyl)pyruvate + Oxygen <=> Homogentisate + CO2 (R02521, EC 1.13.11.27). Catalysed by 4-hydroxyphenylpyruvate dioxygenase: hppD (CP971_06655).
3. Homogentisate => 4-Maleylacetoacetate. Homogentisate + Oxygen <=> 4-Maleylacetoacetate (R02519, EC 1.13.11.5). Catalysed by homogentisate 1,2-dioxygenase: CP971_06660.
4. 4-Maleylacetoacetate => 4-Fumarylacetoacetate. Reaction R03181. No gene is listed for this step.
5. 4-Fumarylacetoacetate => Acetoacetate + Fumarate. Acetoacetate + Fumarate <=> 4-Fumarylacetoacetate + H2O (R01364, EC 3.7.1.2). Catalysed by fumarylacetoacetase: fahA (CP971_06670).

## Catecholamine biosynthesis, tyrosine => dopamine => noradrenaline => adrenaline (module M00042, partly present)
1. L-Tyrosine => 3,4-Dihydroxy-L-phenylalanine. L-Tyrosine + Oxygen <=> 3,4-Dihydroxy-L-phenylalanine + H2O (R00731, EC 1.14.18.1). Catalysed by tyrosinase: CP971_32975.
2. 3,4-Dihydroxy-L-phenylalanine => Dopamine. 3,4-Dihydroxy-L-phenylalanine <=> Dopamine + CO2 (R02080, EC 4.1.1.28). Catalysed by aromatic-L-amino-acid/L-tryptophan decarboxylase: CP971_03670, CP971_24285.
3. Dopamine => L-Noradrenaline. Reaction R02535. No gene is listed for this step.
4. L-Noradrenaline => L-Adrenaline. Reaction R02533. No gene is listed for this step.

## Further reactions
* 5-Carboxymethyl-2-hydroxymuconate <=> 5-Carboxy-2-oxohept-3-enedioate (R04379, EC 5.3.3.10). Catalysed by 5-carboxymethyl-2-hydroxymuconate isomerase: CP971_27090.
* 5,6-Dihydroxyindole => Indole-5,6-quinone. 2 5,6-Dihydroxyindole + Oxygen <=> 2 Indole-5,6-quinone + 2 H2O (R04884, EC 1.14.18.1). Catalysed by tyrosinase: CP971_32975.
* L-Tyrosine => Tyramine. L-Tyrosine <=> Tyramine + CO2 (R00736, EC 4.1.1.28). Catalysed by aromatic-L-amino-acid/L-tryptophan decarboxylase: CP971_03670, CP971_24285.
* Tyramine => 4-Hydroxyphenylacetaldehyde. Tyramine + H2O + Oxygen <=> 4-Hydroxyphenylacetaldehyde + Ammonia + Hydrogen peroxide (R02382, EC 1.4.3.4). Catalysed by monoamine oxidase: CP971_02135, CP971_15310.
* 2,5-Dihydroxybenzoate => Maleylpyruvate. 2,5-Dihydroxybenzoate + Oxygen <=> Maleylpyruvate (R02656, EC 1.13.11.4). Catalysed by gentisate 1,2-dioxygenase: CP971_04055.
* Maleylpyruvate <=> 3-Fumarylpyruvate (R03868, EC 5.2.1.4). Catalysed by maleylpyruvate isomerase: CP971_03600, CP971_09490.
* L-Tyrosine => Dopaquinone. 3,4-Dihydroxy-L-phenylalanine + L-Tyrosine + Oxygen <=> Dopaquinone + 3,4-Dihydroxy-L-phenylalanine + H2O (R02078, EC 1.14.18.1). Catalysed by tyrosinase: CP971_32975.
* Succinate semialdehyde => Succinate. Succinate semialdehyde + NAD+ + H2O <=> Succinate + NADH + H+ (R00713, EC 1.2.1.16). Catalysed by succinate-semialdehyde dehydrogenase / glutarate-semialdehyde dehydrogenase: CP971_20015, CP971_28820.
* Succinate semialdehyde => Succinate. Succinate semialdehyde + NADP+ + H2O <=> Succinate + NADPH + H+ (R00714, EC 1.2.1.16, 1.2.1.79). Catalysed by succinate-semialdehyde dehydrogenase / glutarate-semialdehyde dehydrogenase: CP971_20015, CP971_28820.
* Dopamine => 3,4-Dihydroxyphenylacetaldehyde. Dopamine + H2O + Oxygen <=> 3,4-Dihydroxyphenylacetaldehyde + Ammonia + Hydrogen peroxide (R04300, EC 1.4.3.4). Catalysed by monoamine oxidase: CP971_02135, CP971_15310.
* 3-Methoxytyramine => 3-Methoxy-4-hydroxyphenylacetaldehyde. 3-Methoxytyramine + H2O + Oxygen <=> 3-Methoxy-4-hydroxyphenylacetaldehyde + Hydrogen peroxide + Ammonia (R04890, EC 1.4.3.4). Catalysed by monoamine oxidase: CP971_02135, CP971_15310.
* L-Noradrenaline => 3,4-Dihydroxymandelaldehyde. L-Noradrenaline + H2O + Oxygen <=> 3,4-Dihydroxymandelaldehyde + Ammonia + Hydrogen peroxide (R02532, EC 1.4.3.4). Catalysed by monoamine oxidase: CP971_02135, CP971_15310.
* L-Normetanephrine => 3-Methoxy-4-hydroxyphenylglycolaldehyde. L-Normetanephrine + H2O + Oxygen <=> 3-Methoxy-4-hydroxyphenylglycolaldehyde + Ammonia + Hydrogen peroxide (R04893, EC 1.4.3.4). Catalysed by monoamine oxidase: CP971_02135, CP971_15310.
* L-Adrenaline => 3,4-Dihydroxymandelaldehyde. L-Adrenaline + H2O + Oxygen <=> 3,4-Dihydroxymandelaldehyde + Methylamine + Hydrogen peroxide (R02919, EC 1.4.3.4). Catalysed by monoamine oxidase: CP971_02135, CP971_15310.
* L-Metanephrine => 3-Methoxy-4-hydroxyphenylglycolaldehyde. L-Metanephrine + H2O + Oxygen <=> 3-Methoxy-4-hydroxyphenylglycolaldehyde + Hydrogen peroxide + Methylamine (R04894, EC 1.4.3.4). Catalysed by monoamine oxidase: CP971_02135, CP971_15310.
* 3,4-Dihydroxyphenylethyleneglycol <=> 3,4-Dihydroxymandelaldehyde. 3,4-Dihydroxyphenylethyleneglycol + NAD+ <=> 3,4-Dihydroxymandelaldehyde + NADH + H+ (R04880, EC 1.1.1.1). Catalysed by S-(hydroxymethyl)glutathione dehydrogenase / alcohol dehydrogenase: CP971_23750; acetaldehyde dehydrogenase / alcohol dehydrogenase: CP971_01255.

## Other genes on the map
* CP971_33840: FAD-binding protein [K29126; EC 1.4.3.11]
